Adenosylcobalamin biosynthesis in Vibrio maritimus

Class: Cofactor biosynthesis. Proteins placed by automatic annotation (unreviewed entries).

Sub-pathway: adenosylcobalamin from cob(II)yrinate a,c-diamide
Step 2 of 7: corrinoid adenosyltransferase (EC 2.5.1.17). Genes: JCM19235_4206 (A0A090RXN2)
  2 cob(II)yrinate a,c diamide + reduced [electron-transfer flavoprotein] + 2 ATP = 2 adenosylcob(III)yrinate a,c-diamide + 2 triphosphate + oxidized [electron-transfer flavoprotein] + 3 H(+) [RHEA:11528]
  2 cob(II)alamin + reduced [electron-transfer flavoprotein] + 2 ATP = 2 adenosylcob(III)alamin + 2 triphosphate + oxidized [electron-transfer flavoprotein] + 3 H(+) [RHEA:28671]
Step 2 of 7: corrinoid adenosyltransferase (EC 2.5.1.17). Genes: JCM19240_4125 (A0A090T3P3)
  2 cob(II)alamin + reduced [electron-transfer flavoprotein] + 2 ATP = 2 adenosylcob(III)alamin + 2 triphosphate + oxidized [electron-transfer flavoprotein] + 3 H(+) [RHEA:28671]
  2 cob(II)yrinate a,c diamide + reduced [electron-transfer flavoprotein] + 2 ATP = 2 adenosylcob(III)yrinate a,c-diamide + 2 triphosphate + oxidized [electron-transfer flavoprotein] + 3 H(+) [RHEA:11528]
Step 5 of 7: adenosylcobinamide-phosphate guanylyltransferase (EC 2.7.7.62); adenosylcobinamide kinase (EC 2.7.1.156). Genes: JCM19235_2368 (A0A090RU61), JCM19240_3599 (A0A090T8Z2)
  adenosylcob(III)inamide phosphate + GTP + H(+) = adenosylcob(III)inamide-GDP + diphosphate [RHEA:22712]
  adenosylcob(III)inamide + GTP = adenosylcob(III)inamide phosphate + GDP + H(+) [RHEA:15765]
  adenosylcob(III)inamide + ATP = adenosylcob(III)inamide phosphate + ADP + H(+) [RHEA:15769]
Step 7 of 7: adenosylcobinamide-GDP ribazoletransferase (EC 2.7.8.26). Genes: cobS (JCM19240_3598, A0A090T7L3)
  alpha-ribazole + adenosylcob(III)inamide-GDP = adenosylcob(III)alamin + GMP + H(+) [RHEA:16049]
  alpha-ribazole 5'-phosphate + adenosylcob(III)inamide-GDP = adenosylcob(III)alamin 5'-phosphate + GMP + H(+) [RHEA:23560]
Step 7 of 7: adenosylcobinamide-GDP ribazoletransferase (EC 2.7.8.26). Genes: cobS (JCM19235_2367, A0A090RXI8)
  alpha-ribazole 5'-phosphate + adenosylcob(III)inamide-GDP = adenosylcob(III)alamin 5'-phosphate + GMP + H(+) [RHEA:23560]
  alpha-ribazole + adenosylcob(III)inamide-GDP = adenosylcob(III)alamin + GMP + H(+) [RHEA:16049]

Not placed at a step:
Other members. Genes: JCM19235_4957 (A0A090S1A3), cobQ (JCM19235_6830, A0A090SFK0), cobQ (JCM19240_5823, A0A090TM91), JCM19240_1906 (A0A090U097)
